Inorganic Ion Transport and Metabolism in Hymenobacter aerophilus DSM 13606
Subsystem of EMBL GEMs Hymenobacter aerophilus DSM 13606, a genome-scale metabolic model of Hymenobacter aerophilus DSM 13606. It holds 25 reactions and 14 genes.
The model file names no subsystems; reactions are grouped by the subsystem or pathway that their identifiers have in BiGG, VMH, KEGG or MetaCyc, so a group may be only a fragment of its pathway.

1. Chloride transport out via proton antiport (2:1) (periplasm)
   H+ [cytosol] + 2 Chloride [periplasm] → 2 Chloride [cytosol] + H+ [periplasm]
   Genes: WP_019947290.1 or WP_019949310.1

2. Cobalt (Co+2) transport out via proton antiport (periplasm)
   Co2+ [cytosol] + H+ [periplasm] → H+ [cytosol] + Co2+ [periplasm]
   Genes: WP_019946218.1 or WP_019948264.1 or WP_019949152.1

3. Cuprous Oxidase (Cu+1), EC 1.16.3
   4 Cu+ + 4 H+ + O2 → 4 Cu2+ + 2 H2O  (periplasm)
   Genes: WP_019949146.1

4. Copper transport in via permease (no H+)
   Cu2+ [periplasm] → Cu2+ [cytosol]

5. Copper (Cu+2) ABC transporter (periplasm), EC 3.6.3.4
   ATP [cytosol] + Cu2+ [cytosol] + H2O [cytosol] → ADP [cytosol] + H+ [cytosol] + Phosphate [cytosol] + Cu2+ [periplasm]
   Genes: WP_019946790.1

6. Potassium transport in via proton symport (periplasm)
   H+ [periplasm] + Potassium [periplasm] → H+ [cytosol] + Potassium [cytosol]
   Genes: WP_019949340.1 or WP_051103026.1

7. Magnesium (Mg+2) ABC transporter (ubtake, periplasm), EC 3.6.3.2
   ATP [cytosol] + H2O [cytosol] + Magnesium [periplasm] → ADP [cytosol] + H+ [cytosol] + Magnesium [cytosol] + Phosphate [cytosol]
   Genes: WP_019946469.1

8. Manganese (Mn+2) transport out via proton antiport (periplasm)
   Mn2+ [cytosol] + H+ [periplasm] → H+ [cytosol] + Mn2+ [periplasm]
   Genes: WP_019946218.1 or WP_019948264.1 or WP_019949152.1

9. Sodium transport out via proton antiport (cytoplasm to periplasm)
   Sodium [cytosol] + H+ [periplasm] → H+ [cytosol] + Sodium [periplasm]
   Genes: WP_019947094.1

10. Ammonia reversible transport (periplasm)
   Ammonium [periplasm] ⇌ Ammonium [cytosol]
   Genes: none (spontaneous)

11. Nickle (Ni+2) transport out via proton antiport (periplasm)
   Nickel [cytosol] + H+ [periplasm] → H+ [cytosol] + Nickel [periplasm]
   Genes: WP_019946218.1 or WP_019948264.1 or WP_019949152.1

12. Nitrite transport in via proton symport, reversible (periplasm)
   H+ [periplasm] + Nitrite [periplasm] ⇌ H+ [cytosol] + Nitrite [cytosol]
   Genes: WP_019948921.1

13. O2 transport via diffusion (periplasm)
   O2 [periplasm] ⇌ O2 [cytosol]
   Genes: none (spontaneous)

14. Phosphate reversible transport via symport (periplasm)
   H+ [periplasm] + Phosphate [periplasm] ⇌ H+ [cytosol] + Phosphate [cytosol]
   Genes: WP_019948763.1

15. Salmochelin S4 Fe III transport via ABC system periplasm
   ATP [cytosol] + H2O [cytosol] + Salmochelin-S4-Fe-III [periplasm] → ADP [cytosol] + H+ [cytosol] + Phosphate [cytosol] + Salmochelin-S4-Fe-III [cytosol]

16. Salmochelin S4 Fe III reduction Fe III unloading
   Reduced FMN + 2 Salmochelin-S4-Fe-III → 2 Fe2+ + FMN + 2 H+ + 2 Salmochelin-S4  (cytosol)

17. Iron (Fe+2) transport out via proton antiport (periplasm)
   Fe2+ [cytosol] + H+ [periplasm] → H+ [cytosol] + Fe2+ [periplasm]
   Genes: WP_019946218.1

18. Ferroxidase, EC 1.16.3.1
   4 Fe2+ + 4 H+ + O2 → 4 Fe3+ + 2 H2O  (periplasm)
   Genes: WP_019949146.1

19. Salmochelin S4 transport secretion periplasm
   H+ [periplasm] + Salmochelin-S4 [periplasm] → H+ [cytosol] + Salmochelin-S4 [extracellular space]

20. Sulfate transport in via proton symport (periplasm to cytoplasm)
   H+ [periplasm] + Sulfate [periplasm] → H+ [cytosol] + Sulfate [cytosol]

21. Cadmium (Cd+2) transport out via proton antiport (periplasm)
   Cadmium [cytosol] + H+ [periplasm] → H+ [cytosol] + Cadmium [periplasm]
   Genes: WP_019946218.1 or WP_019948264.1 or WP_019949152.1

22. Cadmium (+2) transport in via permease (no H+)
   Cadmium [periplasm] → Cadmium [cytosol]

23. Zinc (Zn+2) ABC transporter, efflux (periplasm), EC 3.6.3.5
   ATP [cytosol] + H2O [cytosol] + Zinc [cytosol] → ADP [cytosol] + H+ [cytosol] + Phosphate [cytosol] + Zinc [periplasm]
   Genes: WP_019946788.1

24. Zinc transport in via permease (no H+)
   Zinc [periplasm] → Zinc [cytosol]

25. Zinc (Zn+2) transport out via proton antiport (periplasm)
   Zinc [cytosol] + H+ [periplasm] → H+ [cytosol] + Zinc [periplasm]
   Genes: WP_019946218.1 or WP_019948264.1 or WP_019949152.1